Protoheme biosynthesis in Desulfosalsimonas propionicica

Class: Porphyrin-containing compound metabolism. Proteins placed by automatic annotation (unreviewed entries).

Member: siroheme decarboxylase (EC 4.1.1.111). Genes: HNR65_001738 (A0A7W0C916), HNR65_002906 (A0A7W0CB86)
  siroheme + 2 H(+) = 12,18-didecarboxysiroheme + 2 CO2 [RHEA:19093]
